LPS lipid A biosynthesis in Polymorphum gilvum SL003B-26A1

Class: Bacterial outer membrane biogenesis. Proteins placed by automatic annotation (unreviewed entries).

Member: glucosamine-1-phosphate N-acetyltransferase (EC 2.3.1.157); UDP-N-acetylglucosamine diphosphorylase (EC 2.7.7.23). Genes: glmU (SL003B_2329, F2J0R8)
  alpha-D-glucosamine 1-phosphate + acetyl-CoA = N-acetyl-alpha-D-glucosamine 1-phosphate + CoA + H(+) [RHEA:13725]
  N-acetyl-alpha-D-glucosamine 1-phosphate + UTP + H(+) = UDP-N-acetyl-alpha-D-glucosamine + diphosphate [RHEA:13509]
Member: UDP-3-O-(3-hydroxymyristoyl)glucosamine N-acyltransferase (EC 2.3.1.191). Genes: lpxD (SL003B_2102, F2IY24)
  a UDP-3-O-[(3R)-3-hydroxyacyl]-alpha-D-glucosamine + a (3R)-hydroxyacyl-[ACP] = a UDP-2-N,3-O-bis[(3R)-3-hydroxyacyl]-alpha-D-glucosamine + holo-[ACP] + H(+) [RHEA:53836]
Member: lipid-A-disaccharide synthase (EC 2.4.1.182). Genes: lpxB (SL003B_2106, F2IY28)
  a lipid X + a UDP-2-N,3-O-bis[(3R)-3-hydroxyacyl]-alpha-D-glucosamine = a lipid A disaccharide + UDP + H(+) [RHEA:67828]
